Mycolic acid biosynthesis - Arsenophonus endosymbiont of Aphis craccivora
KEGG pathway aed00074
Organism: Arsenophonus endosymbiont of Aphis craccivora (Prokaryotes > Bacteria > Enterobacteria > Arsenophonus)
The steps and any description are KEGG's general ones. This genome's genes are matched to them by orthology.
Class: Metabolism > Lipid metabolism

Mycolic acids are alpha-alkyl, beta-hydroxy long-chain fatty acids, which are essential components of the cell walls of mycobacteria and related bacteria such as Nocardia and Rhodococcus. The structures of mycolic acids are composed of a meromycolic chain and an alpha-branch. Functional groups and carbon chain lengths vary depending on the genus, species and strain levels of bacteria. Corynebacteria also synthesize mycolic acids, called corynomycolic acids, which are shorter and less modified than mycobacterial mycolic acids. In mycobacteria, the biosynthetic pathway starts with de novo synthesis and elongation of fatty acids by FAS I and FAS II, respectively. FAS II products undergo further elongation, desaturation and modification to produce meromycolic acids, while carboxylation of very-long-chain acyl-CoA further elongated by FAS I yields carboxyacyl-CoA (alpha-branch). Mycolic beta-ketoester formed by condensation of the activated meromycolic chain and the carboxylated acyl chain, upon reduction, leads to the mature mycolate, TMM (trehalose monomycolate). Mycolyltransferase (Ag85) then catalyzes the transfer of a mycolate from TMM to the cell wall arabinogalactan and to other TMMs to form mAGP and TDM (trehalose dimycolate), respectively.

Reactions:
- Malonyl-CoA + Acyl-carrier protein => Malonyl-[acyl-carrier protein]. Malonyl-CoA + Acyl-carrier protein <=> CoA + Malonyl-[acyl-carrier protein] (R01626, EC 2.3.1.39). Catalysed by [acyl-carrier-protein] S-malonyltransferase: fabD (E3U36_04695).
- Apo-[acyl-carrier protein] => Acyl-carrier protein. CoA + Apo-[acyl-carrier protein] <=> Adenosine 3',5'-bisphosphate + Acyl-carrier protein (R01625, EC 2.7.8.7). Catalysed by holo-[acyl-carrier protein] synthase: E3U36_00735; enterobactin synthetase component D / holo-[acyl-carrier protein] synthase: E3U36_07900.

Other genes on the map:
- acpP (E3U36_04705): acyl carrier protein [K02078]
